EMBL GEMs Nesiotobacter exalbescens DSM 16456: Glyoxylate Metabolism
Organism: Nesiotobacter exalbescens DSM 16456
3 reactions and 3 genes.
The model file names no subsystems; reactions are grouped by the subsystem or pathway that their identifiers have in BiGG, VMH, KEGG or MetaCyc, so a group may be only a fragment of its pathway.

- ATP + (R)-Glycerate → 3-Phospho-D-glycerate + ADP + H+ in the cytosol. Glycerate kinase (EC 2.7.1.31), encoded by WP_028480625.1.
- Glyoxylate + H+ + NADH → Glycolate + NAD+ in the cytosol. Glycolate dehydrogenase (NAD) (EC 1.1.1.79), encoded by WP_028481785.1 or WP_028482183.1.
- Glyoxylate + H+ + NADPH → Glycolate + NADP+ in the cytosol. Glycolate dehydrogenase (NADP) (EC 1.1.1.79), encoded by WP_028481785.1 or WP_028482183.1.